Organism: Zhengella mangrovi. Proteins placed by automatic annotation (unreviewed entries).

Member: mannonate dehydratase (EC 4.2.1.8). Genes: uxuA (CSC94_08260, A0A2G1QQQ0)
  D-mannonate = 2-dehydro-3-deoxy-D-gluconate + H2O [RHEA:20097]

Pathway: pentose and glucuronate interconversion (carbohydrate metabolism) in Zhengella mangrovi.
